# RNA biosynthesis > DNA-dependent RNA polymerase (Pol) complexes > Pol I-V shared regulatory components > subunit 12

Organism: Oryza sativa ssp. japonica
Source: MapMan bin assignment (PLAZA 5.0)

Genes assigned to this bin (2):
- LOC136357350 (DNA-directed RNA polymerases II, IV and V subunit 12-like)
- LOC9269422 (DNA-directed RNA polymerases II, IV and V subunit 12)

Identifier: 15.1.6.10
Parent bin: RNA biosynthesis > DNA-dependent RNA polymerase (Pol) complexes > Pol I-V shared regulatory components
